MapMan bin: Cellular respiration > oxidative phosphorylation > cytochrome c oxidase complex > accessory assembly components > component SURF1
Species: Quercus lobata
Database: MapMan bin assignment (PLAZA 5.0)
Identifier: 2.4.5.2.8
Parent bin: Cellular respiration > oxidative phosphorylation > cytochrome c oxidase complex > accessory assembly components

Genes assigned to this bin (2):
- QL12p007232
- LOC115965796 (surfeit locus protein 1)
